Clusters of the STRING functional association network
Organism: Methanospirillum hungatei JF-1
Each line gives the genes, then the name.

MHUN_RS03005, MHUN_RS06725, MHUN_RS08170, MHUN_RS08175, MHUN_RS13650, MHUN_RS15275 -> Mixed, incl. TATA box binding protein associated factor (TAF), and K Homology domain
MHUN_RS07760, MHUN_RS07805, albA, MHUN_RS07820, MHUN_RS07825 -> Mixed, incl. Regulation of secretion, and Chromosome condensation
tbp, tbp-2, MHUN_RS05040, tfb, tfe -> Basal transcription factors
MHUN_RS14600, MHUN_RS14610, MHUN_RS14615, MHUN_RS14620, MHUN_RS14625, MHUN_RS14630 -> Mixed, incl. HDIG domain, and ATP-grasp fold, PylC-type
MHUN_RS17265, MHUN_RS05440, MHUN_RS08815, MHUN_RS17555, MHUN_RS08825, MHUN_RS08830, MHUN_RS08835, MHUN_RS08840, MHUN_RS08845, MHUN_RS08850, MHUN_RS08855, MHUN_RS08920, MHUN_RS08925, MHUN_RS12695, MHUN_RS12700, ubiX -> Mixed, incl. 4-hydroxyproline catabolic process, and Flavoprotein
MHUN_RS08830, MHUN_RS08835, MHUN_RS08840, MHUN_RS08845, MHUN_RS08850, MHUN_RS08855 -> Mixed, incl. Aconitase X swivel domain, putative, and Acylphosphatase
MHUN_RS17265, MHUN_RS05440, MHUN_RS12695, MHUN_RS12700, ubiX -> 4-hydroxyproline catabolic process, and Flavoprotein
MHUN_RS00825, MHUN_RS00830, MHUN_RS02575, MHUN_RS17140, MHUN_RS03385, MHUN_RS04630, MHUN_RS04635, MHUN_RS04965, MHUN_RS04975, MHUN_RS05150, MHUN_RS05155, MHUN_RS17255, MHUN_RS17355, MHUN_RS17365, MHUN_RS17380, MHUN_RS07105, MHUN_RS17400, MHUN_RS17405, MHUN_RS07500, MHUN_RS17460, MHUN_RS07535, MHUN_RS07695, MHUN_RS17515, MHUN_RS08395, MHUN_RS08425, MHUN_RS08455, MHUN_RS09355, MHUN_RS17590, MHUN_RS17595, MHUN_RS10085, MHUN_RS17620, MHUN_RS10205, MHUN_RS10505, MHUN_RS10515, MHUN_RS12420, MHUN_RS17745, MHUN_RS13775, MHUN_RS14045, MHUN_RS14050, MHUN_RS17795, MHUN_RS17800, MHUN_RS14350, MHUN_RS17870, MHUN_RS15505, MHUN_RS15510, MHUN_RS15600, MHUN_RS17965, MHUN_RS16700, MHUN_RS16705 -> Signal transduction response regulator, receiver domain, and Signal transduction histidine kinase, dimerisation/phosphoacceptor domain superfamily
MHUN_RS00825, MHUN_RS00830, MHUN_RS02575, MHUN_RS17140, MHUN_RS04630, MHUN_RS04635, MHUN_RS04965, MHUN_RS04975, MHUN_RS05150, MHUN_RS05155, MHUN_RS17255, MHUN_RS17355, MHUN_RS17365, MHUN_RS17380, MHUN_RS07500, MHUN_RS17460, MHUN_RS07535, MHUN_RS07695, MHUN_RS17515, MHUN_RS08395, MHUN_RS08425, MHUN_RS08455, MHUN_RS09355, MHUN_RS17590, MHUN_RS17595, MHUN_RS10085, MHUN_RS17620, MHUN_RS10205, MHUN_RS10505, MHUN_RS10515, MHUN_RS17745, MHUN_RS13775, MHUN_RS14045, MHUN_RS14050, MHUN_RS17795, MHUN_RS17800, MHUN_RS14350, MHUN_RS17870, MHUN_RS15505, MHUN_RS15510, MHUN_RS15600, MHUN_RS17965, MHUN_RS16700, MHUN_RS16705 -> Signal transduction response regulator, receiver domain, and Signal transduction histidine kinase, dimerisation/phosphoacceptor domain superfamily
MHUN_RS00825, MHUN_RS00830, MHUN_RS02575, MHUN_RS04630, MHUN_RS04635, MHUN_RS04965, MHUN_RS04975, MHUN_RS05150, MHUN_RS05155, MHUN_RS17255, MHUN_RS17355, MHUN_RS17365, MHUN_RS17380, MHUN_RS07500, MHUN_RS17460, MHUN_RS07535, MHUN_RS07695, MHUN_RS17515, MHUN_RS08395, MHUN_RS08425, MHUN_RS08455, MHUN_RS09355, MHUN_RS17595, MHUN_RS10085, MHUN_RS17620, MHUN_RS10205, MHUN_RS17745, MHUN_RS13775, MHUN_RS14045, MHUN_RS14050, MHUN_RS17795, MHUN_RS14350, MHUN_RS17870, MHUN_RS15505, MHUN_RS15510, MHUN_RS15600, MHUN_RS17965, MHUN_RS16700, MHUN_RS16705 -> Signal transduction response regulator, receiver domain, and Signal transduction histidine kinase, dimerisation/phosphoacceptor domain superfamily
MHUN_RS00825, MHUN_RS00830, MHUN_RS04630, MHUN_RS04635, MHUN_RS04965, MHUN_RS04975, MHUN_RS05150, MHUN_RS05155, MHUN_RS17255, MHUN_RS17355, MHUN_RS17365, MHUN_RS17380, MHUN_RS17460, MHUN_RS07695, MHUN_RS09355, MHUN_RS17595, MHUN_RS10085, MHUN_RS17620, MHUN_RS13775, MHUN_RS14045, MHUN_RS14050, MHUN_RS17795, MHUN_RS14350, MHUN_RS17870, MHUN_RS15505, MHUN_RS15510, MHUN_RS15600, MHUN_RS17965, MHUN_RS16700, MHUN_RS16705 -> Signal transduction response regulator, receiver domain, and Signal transduction histidine kinase, dimerisation/phosphoacceptor domain superfamily
MHUN_RS00825, MHUN_RS00830, MHUN_RS04975, MHUN_RS05150, MHUN_RS05155, MHUN_RS17255, MHUN_RS17355, MHUN_RS17365, MHUN_RS17380, MHUN_RS17460, MHUN_RS07695, MHUN_RS09355, MHUN_RS17595, MHUN_RS15600, MHUN_RS17965, MHUN_RS16700 -> cheY-homologous receiver domain
MHUN_RS04975, MHUN_RS05150, MHUN_RS05155, MHUN_RS17355, MHUN_RS17460, MHUN_RS09355, MHUN_RS17595, MHUN_RS15600, MHUN_RS17965, MHUN_RS16700 -> Mixed, incl. Transcriptional regulatory protein WalR-like, and Signal transduction histidine kinase, dimerisation/phosphoacceptor domain superfamily
MHUN_RS04975, MHUN_RS05150, MHUN_RS05155, MHUN_RS17595, MHUN_RS16700 -> Signal transduction histidine kinase-related protein, C-terminal, and cheY-homologous receiver domain
alaS, ileS, trm1, glyS, pheT, pheS, MHUN_RS09040, tyrS, lysS, serS, ychF, valS, metG, argS, gltX, leuS -> Aminoacyl-tRNA synthetase
MHUN_RS04630, MHUN_RS04635, MHUN_RS04965, MHUN_RS10085, MHUN_RS17620, MHUN_RS13775, MHUN_RS14045, MHUN_RS14050, MHUN_RS17795, MHUN_RS14350, MHUN_RS16705 -> Mixed, incl. Signal transduction histidine kinase, dimerisation/phosphoacceptor domain superfamily, and Transcriptional regulatory protein WalR-like
MHUN_RS04965, MHUN_RS10085, MHUN_RS17620, MHUN_RS13775, MHUN_RS14045, MHUN_RS14050 -> Mixed, incl. Signal transduction histidine kinase, dimerisation/phosphoacceptor domain superfamily, and Transcriptional regulatory protein WalR-like
MHUN_RS04630, MHUN_RS04635, MHUN_RS17795, MHUN_RS14350, MHUN_RS16705 -> Mixed, incl. Response regulator receiver domain, and Domain present in phytochromes and cGMP-specific phosphodiesterases.
alaS, ileS, glyS, pheT, pheS, lysS, valS, metG, argS, gltX, leuS -> Aminoacyl-tRNA synthetase
MHUN_RS02575, MHUN_RS07500, MHUN_RS07535, MHUN_RS08395, MHUN_RS08425, MHUN_RS08455, MHUN_RS10205 -> Mixed, incl. Metanogen output domain 2, and Signal transduction histidine kinase, dimerisation/phosphoacceptor domain superfamily
ileS, metG, argS, gltX, leuS -> Aminoacyl-tRNA synthetase, class Ia, anticodon-binding
MHUN_RS16945, MHUN_RS00025, MHUN_RS00055, MHUN_RS00625, MHUN_RS17125, MHUN_RS02410, MHUN_RS17145, MHUN_RS04030, MHUN_RS17270, MHUN_RS05995, MHUN_RS17390, MHUN_RS17395, MHUN_RS07380, MHUN_RS17440, MHUN_RS07390, MHUN_RS17445, Mhun_1418, MHUN_RS07420, MHUN_RS17450, MHUN_RS07430, MHUN_RS08990, MHUN_RS17565, MHUN_RS18285, MHUN_RS17575, MHUN_RS10860, MHUN_RS12680, MHUN_RS13440, MHUN_RS17740, MHUN_RS18425, MHUN_RS18435, MHUN_RS14030, MHUN_RS14035, MHUN_RS14310, MHUN_RS14355, MHUN_RS15030, MHUN_RS17845, MHUN_RS15040, MHUN_RS17890, MHUN_RS15860, MHUN_RS16650 -> PAC motif, and Phosphorelay signal transduction system
MHUN_RS00055, MHUN_RS17125, MHUN_RS17145, MHUN_RS04030, MHUN_RS17270, MHUN_RS05995, MHUN_RS17390, MHUN_RS17395, MHUN_RS07380, MHUN_RS17440, MHUN_RS07390, MHUN_RS17445, Mhun_1418, MHUN_RS07420, MHUN_RS17450, MHUN_RS07430, MHUN_RS17575, MHUN_RS10860, MHUN_RS12680, MHUN_RS14035, MHUN_RS14310, MHUN_RS14355, MHUN_RS15030, MHUN_RS17845, MHUN_RS15040, MHUN_RS15860, MHUN_RS16650 -> PAS fold-3, and Motif C-terminal to PAS motifs (likely to contribute to PAS structural domain)
MHUN_RS00055, MHUN_RS17125, MHUN_RS17145, MHUN_RS04030, MHUN_RS17270, MHUN_RS17390, MHUN_RS17395, MHUN_RS07380, MHUN_RS17440, MHUN_RS07390, MHUN_RS10860, MHUN_RS12680, MHUN_RS14035, MHUN_RS14355, MHUN_RS15030, MHUN_RS17845, MHUN_RS15040, MHUN_RS15860, MHUN_RS16650 -> PAS fold-3, and Response regulator receiver domain
MHUN_RS17125, MHUN_RS17145, MHUN_RS04030, MHUN_RS17390, MHUN_RS17395, MHUN_RS07390, MHUN_RS10860, MHUN_RS12680, MHUN_RS15030, MHUN_RS16650 -> PocR domain, and PAS fold-3
MHUN_RS17125, MHUN_RS17145, MHUN_RS10860, MHUN_RS12680, MHUN_RS15030 -> Motif C-terminal to PAS motifs (likely to contribute to PAS structural domain)
MHUN_RS04030, MHUN_RS17390, MHUN_RS17395, MHUN_RS07390, MHUN_RS16650 -> PocR domain, and Domain present in phytochromes and cGMP-specific phosphodiesterases.
MHUN_RS00055, MHUN_RS17270, MHUN_RS07380, MHUN_RS17440, MHUN_RS14035, MHUN_RS17845, MHUN_RS15040, MHUN_RS15860 -> PAS fold-3, and Response regulator receiver domain
MHUN_RS17445, Mhun_1418, MHUN_RS07420, MHUN_RS17450, MHUN_RS07430 -> PAS fold-3
MHUN_RS16945, MHUN_RS00025, MHUN_RS00625, MHUN_RS02410, MHUN_RS08990, MHUN_RS17565, MHUN_RS18285, MHUN_RS17740, MHUN_RS18425, MHUN_RS17890 -> Mixed, incl. Signal transduction histidine kinase, subgroup 2, dimerisation and phosphoacceptor domain, and GAF domain
MHUN_RS00625, MHUN_RS02410, MHUN_RS17740, MHUN_RS18425, MHUN_RS17890 -> HWE histidine kinase, and PAS fold-3
MHUN_RS00015, MHUN_RS00030, MHUN_RS00035, MHUN_RS00040, MHUN_RS17995, MHUN_RS16955, MHUN_RS00075, MHUN_RS00575, cheB1, MHUN_RS00585, cheD, MHUN_RS16975, MHUN_RS00655, MHUN_RS00665, MHUN_RS16995, MHUN_RS01630, MHUN_RS17080, MHUN_RS17085, MHUN_RS02580, MHUN_RS02585, MHUN_RS02590, MHUN_RS17135, MHUN_RS17160, MHUN_RS17175, MHUN_RS04640, MHUN_RS04695, MHUN_RS04970, MHUN_RS18155, MHUN_RS05015, cheB2, MHUN_RS05165, MHUN_RS17240, MHUN_RS05175, MHUN_RS17245, MHUN_RS05185, MHUN_RS06015, MHUN_RS17430, MHUN_RS17435, MHUN_RS17455, MHUN_RS07440, MHUN_RS07520, MHUN_RS08575, MHUN_RS08580, MHUN_RS09620, MHUN_RS10000, MHUN_RS10745, MHUN_RS12490, MHUN_RS13205, MHUN_RS13210, MHUN_RS13300, MHUN_RS13305, MHUN_RS13935, MHUN_RS14005, MHUN_RS14015, MHUN_RS14020, MHUN_RS17855, MHUN_RS17875, MHUN_RS15840, MHUN_RS15865, MHUN_RS15870 -> Bacterial chemotaxis, and Transducer
MHUN_RS00015, MHUN_RS00030, MHUN_RS00035, MHUN_RS00040, MHUN_RS17995, MHUN_RS00075, MHUN_RS00575, cheB1, MHUN_RS00585, cheD, MHUN_RS16975, MHUN_RS00655, MHUN_RS00665, MHUN_RS16995, MHUN_RS01630, MHUN_RS17080, MHUN_RS17085, MHUN_RS02580, MHUN_RS02585, MHUN_RS02590, MHUN_RS17135, MHUN_RS17160, MHUN_RS04640, MHUN_RS04695, MHUN_RS04970, MHUN_RS18155, MHUN_RS05015, cheB2, MHUN_RS05165, MHUN_RS17240, MHUN_RS05175, MHUN_RS17245, MHUN_RS05185, MHUN_RS06015, MHUN_RS17430, MHUN_RS17455, MHUN_RS07440, MHUN_RS07520, MHUN_RS08575, MHUN_RS08580, MHUN_RS09620, MHUN_RS10000, MHUN_RS10745, MHUN_RS12490, MHUN_RS13205, MHUN_RS13210, MHUN_RS13300, MHUN_RS13305, MHUN_RS14005, MHUN_RS14015, MHUN_RS14020, MHUN_RS17875, MHUN_RS15840, MHUN_RS15865, MHUN_RS15870 -> Bacterial chemotaxis, and Chemotaxis methyl-accepting receptor
MHUN_RS00015, MHUN_RS17995, MHUN_RS00075, MHUN_RS00575, cheB1, MHUN_RS00585, cheD, MHUN_RS16975, MHUN_RS00655, MHUN_RS00665, MHUN_RS16995, MHUN_RS01630, MHUN_RS17080, MHUN_RS17085, MHUN_RS02580, MHUN_RS02585, MHUN_RS02590, MHUN_RS17135, MHUN_RS04640, MHUN_RS04695, MHUN_RS04970, MHUN_RS18155, MHUN_RS05015, cheB2, MHUN_RS05165, MHUN_RS17240, MHUN_RS05175, MHUN_RS17245, MHUN_RS05185, MHUN_RS06015, MHUN_RS17430, MHUN_RS17455, MHUN_RS07440, MHUN_RS07520, MHUN_RS08580, MHUN_RS09620, MHUN_RS10000, MHUN_RS12490, MHUN_RS13205, MHUN_RS13210, MHUN_RS13300, MHUN_RS13305, MHUN_RS14005, MHUN_RS14015, MHUN_RS14020, MHUN_RS17875, MHUN_RS15840, MHUN_RS15865, MHUN_RS15870 -> Bacterial chemotaxis
MHUN_RS00015, MHUN_RS17995, MHUN_RS00075, MHUN_RS00575, cheB1, MHUN_RS00585, cheD, MHUN_RS16975, MHUN_RS00655, MHUN_RS00665, MHUN_RS16995, MHUN_RS01630, MHUN_RS17080, MHUN_RS17085, MHUN_RS02580, MHUN_RS02585, MHUN_RS02590, MHUN_RS17135, MHUN_RS04640, MHUN_RS04695, MHUN_RS04970, MHUN_RS05015, cheB2, MHUN_RS05165, MHUN_RS17240, MHUN_RS05175, MHUN_RS17245, MHUN_RS05185, MHUN_RS06015, MHUN_RS17430, MHUN_RS07520, MHUN_RS08580, MHUN_RS09620, MHUN_RS10000, MHUN_RS12490, MHUN_RS13205, MHUN_RS13210, MHUN_RS13300, MHUN_RS14005, MHUN_RS14015, MHUN_RS14020, MHUN_RS15840, MHUN_RS15865, MHUN_RS15870 -> Bacterial chemotaxis
MHUN_RS00015, MHUN_RS00075, MHUN_RS00575, cheB1, MHUN_RS00585, cheD, MHUN_RS00655, MHUN_RS00665, MHUN_RS01630, MHUN_RS17080, MHUN_RS17085, MHUN_RS02580, MHUN_RS02585, MHUN_RS02590, MHUN_RS17135, MHUN_RS04640, MHUN_RS04695, MHUN_RS04970, MHUN_RS05015, cheB2, MHUN_RS05165, MHUN_RS17240, MHUN_RS05175, MHUN_RS17245, MHUN_RS05185, MHUN_RS06015, MHUN_RS17430, MHUN_RS09620, MHUN_RS10000, MHUN_RS12490, MHUN_RS13210, MHUN_RS13300, MHUN_RS14005, MHUN_RS14015, MHUN_RS14020, MHUN_RS15840, MHUN_RS15865, MHUN_RS15870 -> Bacterial chemotaxis
MHUN_RS00015, MHUN_RS00075, cheB1, MHUN_RS00585, MHUN_RS00655, MHUN_RS00665, MHUN_RS01630, MHUN_RS17080, MHUN_RS17085, MHUN_RS02580, MHUN_RS02585, MHUN_RS02590, MHUN_RS17135, MHUN_RS04640, MHUN_RS04695, MHUN_RS04970, MHUN_RS05015, cheB2, MHUN_RS05165, MHUN_RS17240, MHUN_RS05175, MHUN_RS17245, MHUN_RS05185, MHUN_RS17430, MHUN_RS09620, MHUN_RS10000, MHUN_RS12490, MHUN_RS13210, MHUN_RS13300, MHUN_RS15840, MHUN_RS15865, MHUN_RS15870 -> Bacterial chemotaxis
MHUN_RS00015, MHUN_RS00075, cheB1, MHUN_RS00585, MHUN_RS00655, MHUN_RS00665, MHUN_RS17080, MHUN_RS17085, MHUN_RS02580, MHUN_RS17135, MHUN_RS04640, MHUN_RS04695, MHUN_RS04970, MHUN_RS05015, cheB2, MHUN_RS05165, MHUN_RS17240, MHUN_RS05175, MHUN_RS17245, MHUN_RS05185, MHUN_RS17430, MHUN_RS10000, MHUN_RS13210, MHUN_RS13300, MHUN_RS15840, MHUN_RS15865, MHUN_RS15870 -> Bacterial chemotaxis
cheB1, MHUN_RS00585, MHUN_RS00655, MHUN_RS17085, MHUN_RS02580, MHUN_RS17135, MHUN_RS04640, MHUN_RS04695, MHUN_RS04970, MHUN_RS05015, cheB2, MHUN_RS05165, MHUN_RS17240, MHUN_RS05175, MHUN_RS17245, MHUN_RS05185, MHUN_RS17430, MHUN_RS13210, MHUN_RS13300, MHUN_RS15865, MHUN_RS15870 -> Bacterial chemotaxis
cheB1, MHUN_RS00585, MHUN_RS00655, MHUN_RS17085, MHUN_RS04640, MHUN_RS05015, cheB2, MHUN_RS05165, MHUN_RS17240, MHUN_RS05175, MHUN_RS17245, MHUN_RS05185, MHUN_RS13300 -> Bacterial chemotaxis
